beta-Lactam resistance - Parabacteroides distasonis
KEGG pathway pdi01501
Organism: Parabacteroides distasonis (Prokaryotes > Bacteria > Bacteroidota > Parabacteroides)
Derived from the reference map by orthology, which does not show that the pathway is active here.
Class: Human Diseases > Drug resistance: antimicrobial

The beta-lactam antibiotics are the most widely used group of antibiotics, which exert their effect by interfering with the structural crosslinking of peptidoglycans in bacterial cell walls. Over the past decades, a rapid increase in the number of beta-lactam-resistant clinical isolates is observed. Bacterial resistance to beta-lactam antibiotics can be achieved by any of the following strategies: producing inactivating enzymes called beta-lactamases, altering the beta-lactam targets of penicillin-binding proteins (PBPs), reducing transport of beta-lactams into the periplasmic space via changes in porins, and using the mechanisms for exclusion of beta-lactams by way of efflux pumps. Resistance may result from intrinsic properties of organisms, through gene mutations, and through plasmid- and transposon-specified genes.

Interactions and regulation (reference wiring, genes placed by orthology)
* Key: -> activation, -| inhibition, => induced expression, =| repressed expression, --- binding, -+- dissociation, ..> indirect effect, -/- lost interaction, ... state change.
* beta-Lactam antibiotics -| BDI_1818 [mrcA]; BDI_1881 [mrdA]; BDI_2492 [ftsI]; the complex of BDI_3330 [acrB]/BDI_1492 [acrB] + BDI_1493 [acrA] group (BDI_1493 [acrA], BDI_0274 [acrA], BDI_0380 [acrA], BDI_3331 [acrA], BDI_0973 [acrA], BDI_2908 [acrA], BDI_0789 [acrA]) + BDI_3352 [tolC] group (BDI_3352 [tolC], BDI_3572 [tolC], BDI_0791 [tolC], BDI_0684 [tolC], BDI_0346 [tolC], BDI_3329 [tolC], BDI_0971 [oprM], BDI_0383 [oprM], BDI_0276 [oprM], BDI_1491 [oprM])
* beta-Lactam antibiotics -> BDI_2000 [ampG]/BDI_0633 [ampG] (indirect effect)
* beta-Lactam antibiotics -> BDI_0833 [blaR1]/BDI_3215 [blaR1]
* BDI_0833 [blaR1]/BDI_3215 [blaR1] -| BDI_0832 [blaI]/BDI_3214 [blaI]

Genes
* BDI_2000: beta-lactamase induction signal transducer [K08218]
* BDI_0633: putative signal transducer [K08218]
* BDI_0833: conserved hypothetical protein [K02172]
* BDI_3215: TonB [K02172]
* BDI_0832: conserved hypothetical protein [K02171]
* BDI_3214: transcriptional regulator [K02171]
* BDI_1493: acriflavine resistance protein A precursor [K03585]
* BDI_0274: multidrug resistance protein [K03585]
* BDI_0380: AcrA/AcrE family multidrug resistance protein [K03585]
* BDI_3331: putative membrane fusion protein precursor [K03585]
* BDI_0973: putative transport-related, exported protein [K03585]
* BDI_2908: multidrug resistance protein [K03585]
* BDI_0789: cation efflux system protein [K03585]
* BDI_3330: multidrug efflux membrane fusion protein [K18138]
* BDI_1492: putative aminoglycoside efflux pump [K18138]
* BDI_0971: multidrug efflux pump channel protein [K18139]
* BDI_0383: outer membrane protein oprM precursor [K18139]
* BDI_0276: putative multidrug resistance protein [K18139]
* BDI_1491: outer membrane protein oprM precursor [K18139]
* BDI_3352: outer membrane efflux protein [K12340]
* BDI_3572: putative outer membrane transport/efflux protein [K12340]
* BDI_0791: outer membrane protein, putative [K12340]
* BDI_0684: conserved hypothetical protein, putative outer membrane efflux protein [K12340]
* BDI_0346: outer membrane efflux protein [K12340]
* BDI_3329: putative outer membrane protein TolC [K12340]
* BDI_1818: glycosyltransferase family 51, candidate bifunctional family GT51 beta-glycosyltransferase/PBP transpeptidase [K05366; EC 2.4.99.28, 3.4.16.4]
* BDI_1881: penicillin-binding protein 2 [K05515; EC 3.4.16.4]
* BDI_2492: penicillin-binding protein [K03587; EC 3.4.16.4]
